# Lyrm4
Organism: Rattus norvegicus (translated from human by orthology)
Evidence: text mining, prediction, high-throughput screens or automatic expansion of pathway diagrams; not curated as such by hand
Identifier: D3ZYM7

Text-mined or predicted regulation:
Pitx2 (Pituitary homeobox 2) induces transcription of Lyrm4 [ExTRI; PMID 21968932]
Transcription factors without a cited paper, each regulates transcription of Lyrm4: A0A0G2K7Q3, Hnf4g, Mbd1, Pax8 [ReMap, DoRothEA confidence D]; A0A8I5ZMQ8, E2f4, Egr1, Esr1, Ets1, Fos, Foxp1, Gata2, Hnf4a, Spi1, Tfap2c [PAZAR, DoRothEA confidence D]